Pathway: Glutathione metabolism - Tenacibaculum mesophilum
KEGG pathway tmp00480
Organism: Tenacibaculum mesophilum (Prokaryotes > Bacteria > Bacteroidota > Tenacibaculum)
Projected from a reference pathway through KEGG orthologs, so not all of it need apply to this organism.
Only part of this genome's gene assignments is listed here.
Class: Metabolism > Metabolism of other amino acids

## Reactions
- Glutathione => Glutathione disulfide. Hydrogen peroxide + 2 Glutathione <=> Glutathione disulfide + 2 H2O (R00274, EC 1.11.1.9). Catalysed by glutathione peroxidase: F9Y86_09840.
- Glutathione => Cys-Gly + L-Glutamate. Glutathione + H2O <=> Cys-Gly + L-Glutamate (R00494, EC 3.4.19.13). Catalysed by gamma-glutamyltranspeptidase / glutathione hydrolase: ggt (F9Y86_02175).
- Cys-Gly => Glycine + L-Cysteine. Cys-Gly + H2O <=> L-Cysteine + Glycine (R00899, EC 3.4.11.2, 3.4.13.-). Catalysed by aminopeptidase N: F9Y86_14945; dipeptidase D: pepD (F9Y86_02165).
- Glutathione + L-Amino acid => (5-L-Glutamyl)-L-amino acid + Cys-Gly. Glutathione + L-Amino acid <=> Cys-Gly + (5-L-Glutamyl)-L-amino acid (R01262, EC 2.3.2.2). Catalysed by gamma-glutamyltranspeptidase / glutathione hydrolase: ggt.
- R-S-Glutathione => R-S-Cysteinylglycine + L-Glutamate. R-S-Glutathione + H2O <=> R-S-Cysteinylglycine + L-Glutamate (R03916, EC 2.3.2.2). Catalysed by gamma-glutamyltranspeptidase / glutathione hydrolase: ggt.
- R-S-Cysteinylglycine => S-Substituted L-cysteine + Glycine. R-S-Cysteinylglycine + H2O <=> S-Substituted L-cysteine + Glycine (R04951, EC 3.4.11.2, 3.4.13.-). Catalysed by aminopeptidase N: F9Y86_14945; dipeptidase D: pepD.
- NADP+ => NADPH. Isocitrate + NADP+ <=> 2-Oxoglutarate + CO2 + NADPH + H+ (R00267, EC 1.1.1.42). Catalysed by isocitrate dehydrogenase: F9Y86_02425.
